A KEGG organism pathway
Organism: Nibricoccus aquaticus HZ-65 (Prokaryotes > Bacteria > Verrucomicrobiota > Nibricoccus)
Derived from the reference map by orthology, which does not show that the pathway is active here.

## Reactions
L-Tyrosine <=> 3-(4-Hydroxyphenyl)pyruvate. L-Tyrosine + 2-Oxoglutarate <=> 3-(4-Hydroxyphenyl)pyruvate + L-Glutamate (R00734, EC 2.6.1.1, 2.6.1.9). Catalysed by aspartate aminotransferase: CMV30_15515; histidinol-phosphate aminotransferase: hisC (CMV30_07670), CMV30_10795.
3-(4-Hydroxyphenyl)pyruvate <=> 2-Hydroxy-3-(4-hydroxyphenyl)propenoate (R03342, EC 5.3.2.1). Catalysed by phenylpyruvate tautomerase: CMV30_02210.

This pathway is Tyrosine metabolism - Nibricoccus aquaticus HZ-65.
KEGG pathway vbh00350
Class: Metabolism > Amino acid metabolism
